One subsystem of Gut microbiome atlas model msp_0750, a genome-scale metabolic model of unclassified Lachnoclostridium (metagenomic species pangenome msp_0750): 9 reactions.
The model file names no subsystems; reactions are grouped by the subsystem or pathway that their identifiers have in BiGG, VMH, KEGG or MetaCyc, so a group may be only a fragment of its pathway.

reaction | equation | compartment | EC | gene rule | PMID
L-Leucine:2-oxoglutarate aminotransferase | 2-Oxoglutarate + L-Leucine ⇌ L-Glutamate + 4MOP | cytosol | 2.6.1.42, 2.6.1.6, 2.6.1.67 | - | -
L-Valine:2-oxoglutarate aminotransferase | 2-Oxoglutarate + L-Valine ⇌ L-Glutamate + 3-Methyl-2-oxobutanoate | cytosol | 2.6.1.42, 2.6.1.6 | - | -
L-Isoleucine:2-oxoglutarate aminotransferase | 2-Oxoglutarate + L-Isoleucine ⇌ L-Glutamate + 3MOP | cytosol | 2.6.1.42 | - | -
Propanoyl-CoA:carbon-dioxide ligase (ADP-forming) | ATP + Propionyl-CoA + H2CO3 → ADP + Phosphate + H+ + D-methylmalonyl-CoA | cytosol | 6.4.1.3 | - | -
(S)-Methylmalonate semialdehyde:NAD+ oxidoreductase | H2O + NAD + 3-Oxo-2-methylpropanoate → NADH + 2 H+ + Methylmalonate | cytosol | 1.2.1.3 | - | -
3-Hydroxyisopentyl-CoA hydro-lyase | 3-Hydroxyisovaleryl-CoA → H2O + Dimethylacryloyl-CoA | cytosol | 4.2.1.17 | - | -
3-Methylbutanoyl-CoA:(acceptor) 2,3-oxidoreductase | FADH2 + Dimethylacryloyl-CoA → FAD + Isovaleryl-CoA | cytosol | 1.3.99.3, 1.3.99.10 | - | -
(2S,3S)-3-Hydroxy-2-methylbutanoyl-CoA hydro-liase | 2-methyl-3-hydroxy-butyryl-CoA ⇌ H2O + Tiglyl-CoA | cytosol | 4.2.1.17 | - | -
(S)-3-Hydroxyisobutyryl-CoA hydro-lyase | H2O + Methacrylyl-CoA ⇌ (S)-3-Hydroxyisobutyryl-CoA | cytosol | 4.2.1.17 | - | -

Subsystem: Valine, leucine and isoleucine degradation